One subsystem of EMBL GEMs Arenimonas malthae CC JY 1, a genome-scale metabolic model of Arenimonas malthae CC JY 1: 17 reactions and 13 genes.
The model file names no subsystems; reactions are grouped by the subsystem or pathway that their identifiers have in BiGG, VMH, KEGG or MetaCyc, so a group may be only a fragment of its pathway.

reaction | equation | compartment | EC | gene rule | PMID
Adenosylhomocysteinase | S-Adenosyl-L-homocysteine + H2O <=> Adenosine + L-Homocysteine | cytosol | 3.3.1.1 | WP_043803716.1 | -
Cystathionine beta synthase | L-Homocysteine + L-Serine => L-Cystathionine + H2O | cytosol | 4.2.1.22 | WP_043800039.1 | -
Cystathionine g lyase | L-Cystathionine + H2O => 2-Oxobutanoate + L-Cysteine + Ammonium | cytosol | 4.4.1.1 | WP_043802426.1 or WP_052385720.1 | -
O-succinylhomoserine lyase (L-cysteine) | L-Cysteine + O-Succinyl-L-homoserine => L-Cystathionine + H+ + Succinate | cytosol | 2.5.1.48 | WP_043802426.1 or WP_043805326.1 | -
Methionine synthase | 5-Methyltetrahydrofolate + L-Homocysteine => H+ + L-Methionine + 5,6,7,8-Tetrahydrofolate | cytosol | 2.1.1.13 | WP_084062625.1 | -
Methionine adenosyltransferase | ATP + H2O + L-Methionine => S-Adenosyl-L-methionine + Phosphate + Diphosphate | cytosol | 2.5.1.6 | WP_043803714.1 | -
Methionine g lyase | H2O + L-Methionine => 2-Oxobutanoate + Ammonium + Methanethiol | cytosol | 4.4.1.11 | WP_043802426.1 | -
Methionine oxidation (spontaneous) | Hydrogen peroxide + L-Methionine => H2O + L-Methionine Sulfoxide | cytosol | - | none (spontaneous) | -
L-methionine-S-oxide reductase | L-Methionine Sulfoxide + Reduced thioredoxin => H2O + L-Methionine + Oxidized thioredoxin | cytosol | 1.8.4.14 | WP_043801694.1 or (WP_043801497.1 and WP_043801694.1) or (WP_043801694.1 and WP_043804053.1) | -
Methionine oxidation 2 (spontaneous) | Hydrogen peroxide + L-Methionine => H2O + L-methionine-R-sulfoxide | cytosol | - | none (spontaneous) | -
L-methionine-R-sulfoxide reductase | L-methionine-R-sulfoxide + Reduced thioredoxin => H2O + L-Methionine + Oxidized thioredoxin | cytosol | 1.8.4.14 | WP_043801694.1 or WP_043801728.1 or (WP_043801497.1 and WP_043801728.1) or (WP_043801728.1 and WP_043804053.1) | -
METS | 5-Methyltetrahydrofolate + L-Homocysteine => L-Methionine + 5,6,7,8-Tetrahydrofolate | cytosol | 2.1.1.13 | WP_084062625.1 | -
Homoserine O trans acetylase | Acetyl-CoA + L-Homoserine <=> CoA + O Acetyl L homoserine | cytosol | 2.3.1.31 | WP_043804480.1 or WP_084062967.1 | -
O acetylhomoserine  thiol  lyase | Hydrogen sulfide + O Acetyl L homoserine => Acetate + H+ + L-Homocysteine | cytosol | 2.5.1.49 | - | -
Homoserine O-succinyltransferase | L-Homoserine + Succinyl-CoA => CoA + O-Succinyl-L-homoserine | cytosol | 2.3.1.46 | - | -
O-succinylhomoserine lyase (H2S) | Hydrogen sulfide + O-Succinyl-L-homoserine => H+ + L-Homocysteine + Succinate | cytosol | 2.5.1.48 | WP_043802426.1 | -
O succinylhomoserine lyase  elimination   reversible | H2O + O-Succinyl-L-homoserine => 2-Oxobutanoate + H+ + Ammonium + Succinate | cytosol | 4.2.99.9 | WP_043802426.1 | -

Genes: WP_043803716.1, WP_043802426.1, WP_052385720.1, WP_043800039.1, WP_043804480.1, WP_084062967.1, WP_043803714.1, WP_084062625.1, WP_043801694.1, WP_043801497.1, WP_043804053.1, WP_043801728.1, WP_043805326.1

Subsystem: Methionine Metabolism